A KEGG organism pathway
Organism: Balearica regulorum gibbericeps (East African grey crowned-crane) (Eukaryotes > Animals > Birds > other Neoaves)
Derived from the reference map by orthology, which does not show that the pathway is active here.
Only part of this genome's gene assignments is listed here.

[Reactions]
- 3-Methyl-2-oxobutanoic acid => L-Valine. L-Valine + 2-Oxoglutarate <=> 3-Methyl-2-oxobutanoic acid + L-Glutamate (R01214, EC 2.6.1.42). Catalysed by branched-chain amino acid aminotransferase: BCAT1 (104643101).
- (S)-3-Methyl-2-oxopentanoic acid => L-Isoleucine. L-Isoleucine + 2-Oxoglutarate <=> (S)-3-Methyl-2-oxopentanoic acid + L-Glutamate (R02199, EC 2.6.1.42). Catalysed by branched-chain amino acid aminotransferase: BCAT1.
- L-Threonine => 2-Oxobutanoate. L-Threonine <=> 2-Oxobutanoate + Ammonia (R00996, EC 4.3.1.19). Catalysed by threonine dehydratase: 104630806.
- L-Leucine <=> 4-Methyl-2-oxopentanoate. L-Leucine + 2-Oxoglutarate <=> 4-Methyl-2-oxopentanoate + L-Glutamate (R01090, EC 2.6.1.42). Catalysed by branched-chain amino acid aminotransferase: BCAT1.

This pathway is Valine, leucine and isoleucine biosynthesis - Balearica regulorum gibbericeps (East African grey crowned-crane).
KEGG pathway breg00290
Class: Metabolism > Amino acid metabolism
